Pathway: Mismatch repair - Aethina tumida (small hive beetle)
KEGG pathway atd03430
Organism: Aethina tumida (small hive beetle) (Eukaryotes > Animals > Insects > Coleoptera)
Derived from the reference map by orthology, which does not show that the pathway is active here.
Class: Genetic Information Processing > Replication and repair

[Genes]
* PolD1 (109606206): DNA polymerase delta catalytic subunit [K02327; EC 2.7.7.7]
* PolD2 (109600615): DNA polymerase delta subunit 2 [K02328]
* mtSSB (109597682): single-strand DNA-binding protein [K03111]
* 109595726: DNA polymerase delta subunit 3 [K03504]
* PCNA (109604742): proliferating cell nuclear antigen [K04802]
* RpA-70 (109598824): replication factor A1 [K07466]
* spel1 (109608594): DNA mismatch repair protein MSH2 [K08735]
* Msh6 (109596295): DNA mismatch repair protein MSH6 [K08737]
* 109605276: replication factor A3 [K10740]
* DNAlig1 (109596441): DNA ligase 1 [K10747; EC 6.5.1.1, 6.5.1.6, 6.5.1.7]
* Gnf1 (109601305): replication factor C subunit 1 [K10754]
* 109605840: replication factor C subunit 4 [K10755]
* Pms2 (109603782): DNA mismatch repair protein PMS2 [K10858]
